L-arginine degradation via AST pathway in Chimaeribacter coloradensis

Class: Amino-acid degradation. Proteins placed by automatic annotation (unreviewed entries).

Sub-pathway: L-glutamate and succinate from L-arginine
Step 2 of 5: N-succinylarginine dihydrolase (EC 3.5.3.23). Genes: astB (CYR32_13290, A0A2N5E0J3)
  N(2)-succinyl-L-arginine + 2 H2O + 2 H(+) = N(2)-succinyl-L-ornithine + 2 NH4(+) + CO2 [RHEA:19533]
Step 4 of 5: succinylglutamate-semialdehyde dehydrogenase (EC 1.2.1.71). Genes: astD (CYR32_13285, A0A2N5E0K5)
  N-succinyl-L-glutamate 5-semialdehyde + NAD(+) + H2O = N-succinyl-L-glutamate + NADH + 2 H(+) [RHEA:10812]
Step 5 of 5: succinylglutamate desuccinylase (EC 3.5.1.96). Genes: astE (CYR32_13295, A0A2N5E0I4)
  N-succinyl-L-glutamate + H2O = L-glutamate + succinate [RHEA:15169]
